One subsystem of EMBL GEMs Geodermatophilus ruber DSM 45317, a genome-scale metabolic model of Geodermatophilus ruber DSM 45317: 18 reactions and 7 genes.
The model file names no subsystems; reactions are grouped by the subsystem or pathway that their identifiers have in BiGG, VMH, KEGG or MetaCyc, so a group may be only a fragment of its pathway.

1. Catechol 2 3 dioxygenase, EC 1.13.11.2
   O2 + Catechol → 2-Hydroxymuconate semialdehyde  (cytosol)

2. 2 Hydroxymuconate semialdehyde, EC 1.2.1.85
   H2O + Nicotinamide adenine dinucleotide + 2-Hydroxymuconate semialdehyde → 3 H+ + Nicotinamide adenine dinucleotide - reduced + 2-Hydroxymuconate  (cytosol)
   Genes: WP_091327693.1

3. 4 oxalocrotonate tautomerase, EC 5.3.2.6
   2-Hydroxymuconate ⇌ 4-oxalocrotonate  (cytosol)

4. 4 oxalocrotonate decarboxylase
   H+ + 4-oxalocrotonate → CO2 + 2-Oxopent-4-enoate  (cytosol)
   Genes: WP_091325934.1

5. 2 hydroxymuconic semi aldehyde, EC 3.7.1.9
   H2O + 2-Hydroxymuconate semialdehyde → Formate + 2 H+ + 2-Oxopent-4-enoate  (cytosol)
   Genes: WP_091322191.1

6. Toluene monooxygenase  pWW0, EC 1.14.13.-
   H+ + Nicotinamide adenine dinucleotide - reduced + O2 + P-methyltoluene → H2O + Nicotinamide adenine dinucleotide + 4-methylbenzyl alcohol  (cytosol)

7. Benzyl alcohol dehydrogenase, EC 1.1.1.90
   Nicotinamide adenine dinucleotide + 4-methylbenzyl alcohol → H+ + Nicotinamide adenine dinucleotide - reduced + P-methylbenzaldehyde  (cytosol)
   Genes: WP_091323957.1

8. Benzaldehyde dehydrogenase, EC 1.2.1.28, 1.2.1.3, 1.2.1.7
   H2O + Nicotinamide adenine dinucleotide + P-methylbenzaldehyde → 2 H+ + Nicotinamide adenine dinucleotide - reduced + P-toluate  (cytosol)
   Genes: WP_091320047.1

9. Benzoate 1 2 dioxygenase, EC 1.14.12.-
   H+ + Nicotinamide adenine dinucleotide - reduced + O2 + P-toluate → Nicotinamide adenine dinucleotide + Cis-1,2-Dihydroxy-4-methylcyclohexa-3,5-diene-1-carboxylate  (cytosol)

10. 1 2 dihydrodihydroxybenzoate dehydrogenase, EC 1.3.1.67
   Nicotinamide adenine dinucleotide + Cis-1,2-Dihydroxy-4-methylcyclohexa-3,5-diene-1-carboxylate → CO2 + Nicotinamide adenine dinucleotide - reduced + 4-Methylcatechol  (cytosol)

11. Catechol 2 3 dioxygenase, EC 1.13.11.2
   O2 + 4-Methylcatechol → H+ + 2-Hydroxy-5-methyl-cis,cis-muconic semialdehyde  (cytosol)

12. 2 Hydroxymuconate semialdehyde, EC 1.2.1.85
   H2O + Nicotinamide adenine dinucleotide + 2-Hydroxy-5-methyl-cis,cis-muconic semialdehyde → 2 H+ + Nicotinamide adenine dinucleotide - reduced + 2-Hydroxy-5-methyl-cis,cis-muconate  (cytosol)
   Genes: WP_091327693.1

13. 4 oxalocrotonate tautomerase  pXylene, EC 5.3.2.6
   2-Hydroxy-5-methyl-cis,cis-muconate ⇌ 2-oxo-5-methyl-cis-muconate  (cytosol)

14. 4 oxalocrotonate decarboxylase p xylene, EC 4.1.1.77
   H+ + 2-oxo-5-methyl-cis-muconate → CO2 + 2-Hydroxy-cis-hex-2,4-dienoate  (cytosol)
   Genes: WP_091325934.1

15. 2 oxopent 4 enoate hydratase p xylene, EC 4.2.1.132
   H2O + 2-Hydroxy-cis-hex-2,4-dienoate → 4-Hydroxy-2-oxohexanoic acid  (cytosol)
   Genes: WP_091326097.1

16. 4-hydroxy-2-oxopentanoate aldolase(p-xylene), EC 4.1.3.43
   4-Hydroxy-2-oxohexanoic acid → Propanal + Pyruvate  (cytosol)
   Genes: WP_091322209.1

17. 2 hydroxymuconic semi aldehyde  p xylene, EC 3.7.1.9
   H2O + 2-Hydroxy-5-methyl-cis,cis-muconic semialdehyde → Formate + H+ + 2-Hydroxy-cis-hex-2,4-dienoate  (cytosol)
   Genes: WP_091322191.1

18. Toluene monooxygenase  pWW0, EC 1.14.13, 1.14.13.
   H+ + Nicotinamide adenine dinucleotide - reduced + O2 + Toluene → H2O + Nicotinamide adenine dinucleotide + Benzyl alcohol  (cytosol)

Subsystem: Aromatic Compounds Degradation, Toluene Pathway